CMP-3-deoxy-D-manno-octulosonate biosynthesis in Microvirga guangxiensis

Class: Nucleotide-sugar biosynthesis. Proteins placed by automatic annotation (unreviewed entries).

Sub-pathway: CMP-3-deoxy-D-manno-octulosonate from 3-deoxy-D-manno-octulosonate and CTP
Step 1 of 1: 3-deoxy-manno-octulosonate cytidylyltransferase (EC 2.7.7.38). Genes: kdsB (SAMN02927923_04178, A0A1G5LCJ8)
  3-deoxy-alpha-D-manno-oct-2-ulosonate + CTP = CMP-3-deoxy-beta-D-manno-octulosonate + diphosphate [RHEA:23448]
